# Protein homeostasis > protein quality control > ribosome-associated chaperone activities > NAC chaperone heterodimer

Organism: Avicennia marina
Source: MapMan bin assignment (PLAZA 5.0)

Protein homeostasis > protein quality control > ribosome-associated chaperone activities > NAC chaperone heterodimer > subunit alpha (3):
MSTRG.19773 MSTRG.10778 MSTRG.26969

Protein homeostasis > protein quality control > ribosome-associated chaperone activities > NAC chaperone heterodimer > subunit beta (4):
- MSTRG.23458
- MSTRG.23456
- MSTRG.2655
- MSTRG.2654

Identifier: 19.1.2.1
Parent bin: Protein homeostasis > protein quality control > ribosome-associated chaperone activities
Child terms with annotated genes: Protein homeostasis > protein quality control > ribosome-associated chaperone activities > NAC chaperone heterodimer > subunit alpha (3); Protein homeostasis > protein quality control > ribosome-associated chaperone activities > NAC chaperone heterodimer > subunit beta (4)
